AGORA2 Brachyspira aalborgi PC5587 u: Valine, leucine, and isoleucine metabolism
Organism: Brachyspira aalborgi PC5587 u
24 reactions and 14 genes.

1. (R)-2,3-Dihydroxy-3-methylpentanoate:NADP+ oxidoreductase, EC 1.1.1.86
   (R)-2,3-Dihydroxy-3-methylpentanoate + NADP+ <=> (R)-3-Hydroxy-3-methyl-2-oxopentanoate + H+ + NADPH  (cytosol)
   Genes: Brachyspira_aalborgi_PC5587_u__.RAST.CDS.1146
   MetaNetX MNXR83171

2. (S)-2-Aceto-2-hydroxybutanoate isomerase, EC 1.1.1.86, 5.4.99.3
   (S)-2-Aceto-2-hydroxybutanoate <=> (R)-3-Hydroxy-3-methyl-2-oxopentanoate  (cytosol)
   Genes: Brachyspira_aalborgi_PC5587_u__.RAST.CDS.1146
   MetaNetX MNXR76597

3. acyl-CoA dehydrogenase (Isobutiryl-CoA), EC 1.3.8.1
   2 isobutyryl-CoA(4-) + O2 => 2 2-Methylprop-2-enoyl-CoA + 2 H2O  (cytosol)
   Genes: Brachyspira_aalborgi_PC5587_u__.RAST.CDS.2503
   MetaNetX MNXR428

4. dihydroxy-acid dehydratase (2,3-dihydroxy-3-methylbutanoate), EC 4.2.1.9
   (R)-2,3-Dihydroxy-3-methylbutanoate => 3-methyl-2-oxobutanoate + H2O  (cytosol)
   Genes: Brachyspira_aalborgi_PC5587_u__.RAST.CDS.639
   MetaNetX MNXR68691

5. 3-methyl-2-oxobutanoate synthase, EC 2.3.3.13, 4.1.3.12
   3-Carboxy-3-hydroxy-4-methylpentanoate + CoA + H+ <=> 3-methyl-2-oxobutanoate + Acetyl-CoA + H2O  (cytosol)
   Genes: Brachyspira_aalborgi_PC5587_u__.RAST.CDS.1147
   MetaNetX MNXR3135

6. Dihydroxy-acid dehydratase (2,3-dihydroxy-3-methylpentanoate), EC 4.2.1.9
   (R)-2,3-Dihydroxy-3-methylpentanoate => 3-methyl-2-oxopentanoate + H2O  (cytosol)
   Genes: Brachyspira_aalborgi_PC5587_u__.RAST.CDS.639
   MetaNetX MNXR79704

7. 2-oxoisovalerate dehydrogenase (acylating; 3-methyl-2-oxopentanoate), EC 1.2.1.25
   3-methyl-2-oxopentanoate + CoA + NAD+ => 2-methylbutanoyl-CoA(4-) + CO2 + NADH  (cytosol)
   MetaNetX MNXR79602

8. (S)-2-methylbutanoyl-CoA:oxygen 2,3-oxidoreductase, EC 1.3.8.1
   2 2-methylbutanoyl-CoA(4-) + O2 => 2 2-methylcrotonoyl-CoA(4-) + 2 H2O  (cytosol)
   Genes: Brachyspira_aalborgi_PC5587_u__.RAST.CDS.2503
   MetaNetX MNXR79601

9. 3 hydroxyisobutyrate dehydrogenase, EC 1.1.1.31
   3-hydroxy-2-methylpropanoate + NAD+ => 2-methyl-3-oxopropanoate + H+ + NADH  (cytosol)
   Genes: Brachyspira_aalborgi_PC5587_u__.RAST.CDS.1597
   MetaNetX MNXR2960

10. methylmalonate-semialdehyde dehydrogenase, EC 1.2.1.27
   2-methyl-3-oxopropanoate + CoA + NAD+ => CO2 + NADH + Propanoyl-CoA  (cytosol)
   Genes: Brachyspira_aalborgi_PC5587_u__.RAST.CDS.1509
   MetaNetX MNXR3609

11. 3-isopropylmalate dehydrogenase (EC 1.1.1.85)
   3-Carboxy-2-hydroxy-4-methylpentanoate + NAD+ <=> 3-Carboxy-4-methyl-2-oxopentanoate + H+ + NADH  (cytosol)
   Genes: Brachyspira_aalborgi_PC5587_u__.RAST.CDS.1150
   MetaNetX MNXR3132

12. 3-isopropylmalate dehydratase, EC 4.2.1.33
   3-Carboxy-2-hydroxy-4-methylpentanoate <=> 2-Isopropylmaleate + H2O  (cytosol)
   Genes: Brachyspira_aalborgi_PC5587_u__.RAST.CDS.1149 or Brachyspira_aalborgi_PC5587_u__.RAST.CDS.1148 or (Brachyspira_aalborgi_PC5587_u__.RAST.CDS.1148 and Brachyspira_aalborgi_PC5587_u__.RAST.CDS.1149)
   MetaNetX MNXR3134

13. 2-isopropylmalate hydratase, EC 4.2.1.33
   2-Isopropylmaleate + H2O <=> 3-Carboxy-3-hydroxy-4-methylpentanoate  (cytosol)
   Genes: Brachyspira_aalborgi_PC5587_u__.RAST.CDS.1149 or Brachyspira_aalborgi_PC5587_u__.RAST.CDS.1148 or (Brachyspira_aalborgi_PC5587_u__.RAST.CDS.1148 and Brachyspira_aalborgi_PC5587_u__.RAST.CDS.1149)
   MetaNetX MNXR3133

14. ketol-acid reductoisomerase (2,3-dihydroxy-3-methylbutanoate), EC 1.1.1.86
   (R)-2,3-Dihydroxy-3-methylbutanoate + NADP+ <=> (S)-2-Acetolactate + H+ + NADPH  (cytosol)
   Genes: Brachyspira_aalborgi_PC5587_u__.RAST.CDS.1146
   MetaNetX MNXR69294

15. 2-Acetolactate pyruvate-lyase (carboxylating), EC 2.2.1.6
   (S)-2-Acetolactate + Thiamine diphosphate <=> Hydroxy ethyl Thiamin diphosphate + Pyruvate  (cytosol)
   Genes: Brachyspira_aalborgi_PC5587_u__.RAST.CDS.1144 and Brachyspira_aalborgi_PC5587_u__.RAST.CDS.1145
   MetaNetX MNXR70454

16. (S)-2-Aceto-2-hydroxybutanoate pyruvate-lyase (carboxylating), EC 2.2.1.6
   2-Oxobutanoate + Hydroxy ethyl Thiamin diphosphate <=> (S)-2-Aceto-2-hydroxybutanoate + Thiamine diphosphate  (cytosol)
   Genes: Brachyspira_aalborgi_PC5587_u__.RAST.CDS.1144 and Brachyspira_aalborgi_PC5587_u__.RAST.CDS.1145
   MetaNetX MNXR79679

17. pyruvatethiamin diphosphate acetaldehydetransferase, EC 2.2.1.6
   H+ + Pyruvate + Thiamine diphosphate => CO2 + Hydroxy ethyl Thiamin diphosphate  (cytosol)
   Genes: Brachyspira_aalborgi_PC5587_u__.RAST.CDS.1145 and Brachyspira_aalborgi_PC5587_u__.RAST.CDS.1144
   MetaNetX MNXR73600

18. (S)-2-Acetolactate isomerase, EC 5.4.99.3, 1.1.1.86
   (S)-2-Acetolactate <=> 2-Oxo-3-hydroxyisovalerate  (cytosol)
   Genes: Brachyspira_aalborgi_PC5587_u__.RAST.CDS.1146
   MetaNetX MNXR74397

19. ketol-acid reductoisomerase (2,3-dihydroxy-3-methylbutanoate), EC 1.1.1.86
   (R)-2,3-Dihydroxy-3-methylbutanoate + NADP+ <=> 2-Oxo-3-hydroxyisovalerate + H+ + NADPH  (cytosol)
   Genes: Brachyspira_aalborgi_PC5587_u__.RAST.CDS.1146
   MetaNetX MNXR74267

20. L-leucine:NAD+ oxidoreductase(deaminating), EC 1.4.1.9
   H2O + L-leucine + NAD+ <=> 4-methyl-2-oxopentanoate + H+ + NADH + Ammonium  (cytosol)
   MetaNetX MNXR93704

21. 2-oxoisovalerate dehydrogenase (acylating; 4-methyl-2-oxopentaoate), EC 1.2.1.25
   4-methyl-2-oxopentanoate + CoA + NAD+ <=> CO2 + Isovaleryl-CoA + NADH  (cytosol)
   MetaNetX MNXR3955

22. 2-Methylacetyl-CoA thiolase, EC 2.3.1.16
   2-methylacetoacetyl-CoA(4-) + CoA => Acetyl-CoA + Propanoyl-CoA  (cytosol)
   Genes: Brachyspira_aalborgi_PC5587_u__.RAST.CDS.1595
   MetaNetX MNXR342

23. methylmalonate-semialdehyde dehydrogenase (malonic semialdehyde), EC 1.2.1.27
   CoA + 3-oxopropanoate + NAD+ => Acetyl-CoA + CO2 + NADH  (cytosol)
   Genes: Brachyspira_aalborgi_PC5587_u__.RAST.CDS.1509
   MetaNetX MNXR3607

24. 3-oxoacid CoA-transferase (Succinyl-CoA: acetoacetate), EC 2.8.3.5
   Acetoacetate + Succinyl-CoA <=> Acetoacetyl-CoA + Succinate  (cytosol)
   Genes: Brachyspira_aalborgi_PC5587_u__.RAST.CDS.1911 and Brachyspira_aalborgi_PC5587_u__.RAST.CDS.1910
   MetaNetX MNXR3946